# RNA processing > pre-mRNA splicing > spliceosome assembly and disassembly > Intron-Lariat Spliceosome (ILS) complex > component STIPL

Organism: Tarenaya hassleriana
Source: MapMan bin assignment (PLAZA 5.0)

Genes assigned to this bin (2):
- THA.LOC104805726
- THA.LOC104823791

Identifier: 16.2.7.3.2
Parent bin: RNA processing > pre-mRNA splicing > spliceosome assembly and disassembly > Intron-Lariat Spliceosome (ILS) complex
